Organism: Liquorilactobacillus ghanensis DSM 18630. Proteins placed by automatic annotation (unreviewed entries).

Sub-pathway: (S)-tetrahydrodipicolinate from L-aspartate
Step 1 of 4: aspartate kinase (EC 2.7.2.4). Genes: FC89_GL000097 (A0A0R1VX92)
  L-aspartate + ATP = 4-phospho-L-aspartate + ADP [RHEA:23776]
Step 3 of 4: 4-hydroxy-tetrahydrodipicolinate synthase (EC 4.3.3.7). Genes: dapA (FC89_GL000147, A0A0R1VV27)
  L-aspartate 4-semialdehyde + pyruvate = (2S,4S)-4-hydroxy-2,3,4,5-tetrahydrodipicolinate + H2O + H(+) [RHEA:34171]
Step 4 of 4: 4-hydroxy-tetrahydrodipicolinate reductase (EC 1.17.1.8). Genes: dapB (FC89_GL001589, A0A0R1VWH6)
  (S)-2,3,4,5-tetrahydrodipicolinate + NADP(+) + H2O = (2S,4S)-4-hydroxy-2,3,4,5-tetrahydrodipicolinate + NADPH + H(+) [RHEA:35331]
  (S)-2,3,4,5-tetrahydrodipicolinate + NAD(+) + H2O = (2S,4S)-4-hydroxy-2,3,4,5-tetrahydrodipicolinate + NADH + H(+) [RHEA:35323]

Sub-pathway: LL-2,6-diaminopimelate from (S)-tetrahydrodipicolinate (acetylase route)
Step 1 of 3: tetrahydrodipicolinate N-acetyltransferase (EC 2.3.1.89). Genes: dapH (FC89_GL000327, A0A0R1VVK7)
  (S)-2,3,4,5-tetrahydrodipicolinate + acetyl-CoA + H2O = L-2-acetamido-6-oxoheptanedioate + CoA [RHEA:13085]
Step 3 of 3: N-acetyldiaminopimelate deacetylase (EC 3.5.1.47). Genes: FC89_GL000326 (A0A0R1VMI3)
  N-acetyl-(2S,6S)-2,6-diaminopimelate + H2O = (2S,6S)-2,6-diaminopimelate + acetate [RHEA:20405]

Sub-pathway: LL-2,6-diaminopimelate from (S)-tetrahydrodipicolinate (succinylase route)
Step 3 of 3: succinyl-diaminopimelate desuccinylase (EC 3.5.1.18). Genes: FC89_GL000898 (A0A0R1VL19), FC89_GL002199 (A0A0R1VMK0)
  N-succinyl-(2S,6S)-2,6-diaminopimelate + H2O = (2S,6S)-2,6-diaminopimelate + succinate [RHEA:22608]

Sub-pathway: DL-2,6-diaminopimelate from LL-2,6-diaminopimelate
Step 1 of 1: diaminopimelate epimerase (EC 5.1.1.7). Genes: dapF (FC89_GL000115, A0A0R1VV03)
  (2S,6S)-2,6-diaminopimelate = meso-2,6-diaminopimelate [RHEA:15393]

Sub-pathway: L-lysine from DL-2,6-diaminopimelate
Step 1 of 1: diaminopimelate decarboxylase (EC 4.1.1.20). Genes: lysA (FC89_GL002020, A0A0R1VPZ5)
  meso-2,6-diaminopimelate + H(+) = L-lysine + CO2 [RHEA:15101]

Pathway: L-lysine biosynthesis via DAP pathway (amino-acid biosynthesis) in Liquorilactobacillus ghanensis DSM 18630.
